# PcgF3
Organism: Mus musculus (translated from human by orthology)
Identifier: Q8BTQ0
Protein name: Polycomb group RING finger protein 3

Regulation collected from pathway and interaction resources:
- Ar (Androgen receptor) regulates transcription of PcgF3 [HTRIdb; PMID 20610535]
- E2f4 (Transcription factor E2F4) regulates transcription of PcgF3 [HTRIdb; PMID 17531812]
- Foxp3 (Forkhead box protein P3) regulates transcription of PcgF3 [HTRIdb; PMID 20554955]
- Binding partners, no direction known: Bcor [HINT, Lit-BM-17; PMID 23523425, 27705803]; Bcorl1 [BioGRID, HINT, Lit-BM-17; PMID 27568929, 23523425, 22325352, 27705803]; Cbx7 [HINT, IntAct; PMID 21282530, 33961781]; Ring1 [HuRI, IntAct, Lit-BM-17; PMID 22493164, 22325352, 27705803]; Rnf2 [HINT, HuRI, InnateDB, IntAct, Lit-BM-17; PMID 26151332, 24457600, 22493164, 22325352, 27705803]